# Migut.E00083 targets

Organism: Mimulus guttatus
Source: PlantRegMap
Method: promoter scan with the factor's binding motif, no further support

Genes with the motif in their promoter (126):
Migut.A00109, Migut.A00439, Migut.A00672, Migut.A00896, Migut.A01188, Migut.B00517, Migut.B00594, Migut.B00705, Migut.B01127, Migut.B01494, Migut.C00329, Migut.C00651, Migut.C00807, Migut.C00849, Migut.D00537, Migut.D00538, Migut.D01023, Migut.D01302, Migut.D01927, Migut.D02193, Migut.D02430, Migut.D02441, Migut.E00600, Migut.E00610, Migut.E00790,
Migut.E00811, Migut.E01481, Migut.E01625, Migut.F00378, Migut.F00401, Migut.F01017, Migut.F01051, Migut.F01088, Migut.F01477, Migut.F01610, Migut.F01710, Migut.F01711, Migut.F02110, Migut.G00245, Migut.G01230, Migut.G01260, Migut.G01262, Migut.H00412, Migut.H00572, Migut.H00691, Migut.H00751, Migut.H00967, Migut.H01149, Migut.H01651, Migut.H01670,
Migut.H01858, Migut.H01921, Migut.H02059, Migut.I00191, Migut.I00647, Migut.I00709, Migut.J00238, Migut.J00742, Migut.J00882, Migut.J01162, Migut.J01287, Migut.J01560, Migut.J01734, Migut.K00448, Migut.K00513, Migut.K00808, Migut.K00940, Migut.K01131, Migut.K01153, Migut.K01241, Migut.K01349, Migut.K01498, Migut.L00233, Migut.L00480, Migut.L00657,
Migut.L00772, Migut.L00793, Migut.L00947, Migut.L01165, Migut.L01282, Migut.L01333, Migut.L01334, Migut.L01394, Migut.L01711, Migut.L01755, Migut.L01953, Migut.M00359, Migut.M00574, Migut.M01186, Migut.M01358, Migut.M01823, Migut.N00041, Migut.N00148, Migut.N00157, Migut.N00228, Migut.N00439, Migut.N00478, Migut.N00480, Migut.N00502, Migut.N00542,
Migut.N01014, Migut.N01095, Migut.N01393, Migut.N01463, Migut.N01865, Migut.N01897, Migut.N01920, Migut.N01995, Migut.N02030, Migut.N02092, Migut.N02248, Migut.N02363, Migut.N02386, Migut.N02405, Migut.N02563, Migut.N02568, Migut.N02632, Migut.N02666, Migut.N02693, Migut.N02694, Migut.N03101, Migut.N03102, Migut.N03191, Migut.N03283, Migut.O00076,
Migut.O00078
